Phosphatidylglycerol biosynthesis in Alicyclobacillus tolerans

Class: Phospholipid metabolism. Proteins placed by automatic annotation (unreviewed entries).

Sub-pathway: phosphatidylglycerol from CDP-diacylglycerol
Step 1 of 2: CDP-diacylglycerol--glycerol-3-phosphate 1-phosphatidyltransferase (EC 2.7.8.5). Genes: SAMN05443507_1127 (A0A1M6RGN5)
  a CDP-1,2-diacyl-sn-glycerol + sn-glycerol 3-phosphate = a 1,2-diacyl-sn-glycero-3-phospho-(1'-sn-glycero-3'-phosphate) + CMP + H(+) [RHEA:12593]

Not placed at a step:
Other members. Genes: SAMN05443507_11649 (A0A1M6TDY2)
